Organism: Brachypodium distachyon

Inferred computationally, by protein orthology, from the curated rice pathway; names of forms and residue numbers follow that pathway's proteins.

Steps in order:

Step 1: Mannokinase
Reaction: Man + ATP => Man6P + ADP
Location: cytosol
Catalyst: Mannokinase, mannokinase activity (EC 2.7.1.7)
Where:
  Man = D-mannopyranose
  Man6P = D-mannopyranose 6-phosphate(2-)
  Mannokinase = any of LOC100826327, LOC100844559
Next: step 2
Leads on, in another pathway, to: Conversion of M6P to M1P; Conversion of F6P to M6P

Step 2: mannose-6-phosphate->fructose-6-phosphate
Reaction: Man6P => Fru(6)P
Location: cytosol
Where:
  Fru(6)P = beta-D-fructofuranose 6-phosphate(2-)
Follows, from another pathway: Conversion of G6P to F6P

Participating genes (2): LOC100826327, LOC100844559

Pathway: Mannose degradation
Plant Reactome R-BDI-1119595; GO: mannose catabolic process (GO:0019309)

Part of: Carbohydrate metabolism